# Chromatin organisation > histone chaperone activities > CAF1 histone chaperone complex > component CAF1a/FAS1

Organism: Allium sativum
Source: MapMan bin assignment (PLAZA 5.0)

Genes assigned to this bin (1):
- Asa2G06270

Identifier: 12.2.1.1
Parent bin: Chromatin organisation > histone chaperone activities > CAF1 histone chaperone complex
